Flp/Tad pili in Rubinisphaera brasiliensis DSM 5305

Genome GCF_000165715.2 (Planctomycetota); 10 of 12 orthologous groups present.

- CpaA, Flp/Tad pilus assembly peptidase CpaA/TadV (COG4960): PLABR_RS07655 (WP_013627862.1, 182 aa)
- CpaB, Flp/Tad pilus assembly protein CpaB/RcpC (COG3745): PLABR_RS07660 (WP_013627863.1, 418 aa), PLABR_RS23545 (WP_013630965.1, 349 aa)
- CpaC, Flp/Tad pilus assembly secretin CpaC/RcpA (COG4964): PLABR_RS07665 (WP_013627864.1, 714 aa), PLABR_RS11465 (WP_013628604.1, 736 aa)
- CpaE, Flp/Tad pilus assembly ATPase CpaE/TadZ, contains N-terminal REC/TadZ_N domain (COG4963): PLABR_RS07670 (WP_013627865.1, 401 aa), PLABR_RS16425 (WP_081460497.1, 431 aa)
- CpaF, Flp/Tad pilus assembly ATPase CpaF/TadA (COG4962): PLABR_RS11985 (WP_013628709.1, 442 aa), PLABR_RS16430 (WP_013629583.1, 455 aa), PLABR_RS23555 (WP_013630967.1, 450 aa)
- Flp, Flp/Tad pilus pilin protein Flp (COG3847): PLABR_RS07650 (WP_013627860.1, 57 aa), PLABR_RS13250 (WP_013628954.1, 108 aa)
- TadB, Flp/Tad pilus assembly platform protein TadB (COG4965): PLABR_RS11990 (WP_013628710.1, 323 aa), PLABR_RS23560 (WP_013630968.1, 286 aa), PLABR_RS25110 (WP_013629584.1, 319 aa)
- TadC, Flp/Tad pilus assembly platform protein TadC (COG2064): PLABR_RS11995 (WP_013628711.1, 310 aa), PLABR_RS16440 (WP_013629585.1, 333 aa), PLABR_RS23565 (WP_013630969.1, 461 aa)
- TadD, Flp/Tad pilus assembly pilotin TadD, contains TPR repeats (COG5010): PLABR_RS07610 (WP_013627853.1, 693 aa), PLABR_RS09720 (WP_013628268.1, 465 aa), PLABR_RS23375 (WP_169314994.1, 315 aa), PLABR_RS23805 (WP_013631015.1, 844 aa)
- TadE, Flp/Tad pilus assembly protein TadE/TadG (TadG includes C-terminal von Willebrand factor A (vWFA) domain) (COG4961): PLABR_RS07280 (WP_041397926.1, 145 aa), PLABR_RS24285 (WP_013626763.1, 140 aa), PLABR_RS24605 (WP_013627792.1, 162 aa)
Not found in this genome: RcpB (COG6008), TadF (COG6007)
